# Cellular respiration > tricarboxylic acid cycle > succinate dehydrogenase complex

Organism: Digitaria exilis
Source: MapMan bin assignment (PLAZA 5.0)

Cellular respiration > tricarboxylic acid cycle > succinate dehydrogenase complex > components (18):
Dexi2A01G0016210, Dexi5A01G0031040, Dexi2B01G0015640, Dexi5A01G0038050, Dexi4A01G0000730, Dexi5B01G0031310, Dexi9B01G0006590, Dexi3A01G0025910, Dexi6B01G0001150, Dexi9A01G0006770, Dexi6B01G0001010, Dexi4A01G0001310, Dexi6A01G0002130, Dexi5B01G0037910, Dexi6A01G0001340, DexiUA01G0009040, Dexi3B01G0026570, Dexi6B01G0001970

Cellular respiration > tricarboxylic acid cycle > succinate dehydrogenase complex > assembly (6):
Dexi4B01G0006770, Dexi4B01G0004180, Dexi4A01G0004100, Dexi8A01G0011200, Dexi8B01G0010140, Dexi4A01G0004120

Identifier: 2.3.6
Parent bin: Cellular respiration > tricarboxylic acid cycle
Child terms with annotated genes: Cellular respiration > tricarboxylic acid cycle > succinate dehydrogenase complex > components (18); Cellular respiration > tricarboxylic acid cycle > succinate dehydrogenase complex > assembly (6)
